Protein lipoylation via endogenous pathway in Vespula germanica

Class: Protein modification. Proteins placed by automatic annotation (unreviewed entries).

Sub-pathway: protein N(6)-(lipoyl)lysine from octanoyl-[acyl-carrier-protein]
Step 1 of 2: lipoyl(octanoyl) transferase (EC 2.3.1.181). Genes: HZH68_008130 (A0A834K3M1)
  octanoyl-[ACP] + L-lysyl-[protein] = N(6)-octanoyl-L-lysyl-[protein] + holo-[ACP] + H(+) [RHEA:17665]
Step 2 of 2: lipoyl synthase (EC 2.8.1.8). Genes: HZH68_002661 (A0A834NMQ8)
  [[Fe-S] cluster scaffold protein carrying a second [4Fe-4S](2+) cluster] + N(6)-octanoyl-L-lysyl-[protein] + 2 oxidized [2Fe-2S]-[ferredoxin] + 2 S-adenosyl-L-methionine + 4 H(+) = [[Fe-S] cluster scaffold protein] + N(6)-[(R)-dihydrolipoyl]-L-lysyl-[protein] + 4 Fe(3+) + 2 hydrogen sulfide + 2 5'-deoxyadenosine + 2 L-methionine + 2 reduced [2Fe-2S]-[ferredoxin] [RHEA:16585]
